# Protein modification > glycosylation > N-linked glycosylation > oligosaccharyl transferase (OST) complex > component STT3

Organism: Solanum tuberosum
Source: MapMan bin assignment (PLAZA 5.0)

Genes assigned to this bin (1):
- LOC102599835 (dolichyl-diphosphooligosaccharide--protein glycosyltransferase subunit STT3B)

Identifier: 18.1.1.5.7
Parent bin: Protein modification > glycosylation > N-linked glycosylation > oligosaccharyl transferase (OST) complex
